Organism: Pontixanthobacter aestiaquae. Proteins placed by automatic annotation (unreviewed entries).

Sub-pathway: CoA from (R)-pantothenate
Step 1 of 5: pantothenate kinase (EC 2.7.1.33). Genes: coaX (GRI35_09890, A0A844Z4S1)
  (R)-pantothenate + ATP = (R)-4'-phosphopantothenate + ADP + H(+) [RHEA:16373]
Step 3 of 5: phosphopantothenoylcysteine decarboxylase (EC 4.1.1.36); phosphopantothenate--cysteine ligase (CTP) (EC 6.3.2.5). Genes: coaBC (GRI35_03735, A0A844Z5E6)
  N-[(R)-4-phosphopantothenoyl]-L-cysteine + H(+) = (R)-4'-phosphopantetheine + CO2 [RHEA:16793]
  (R)-4'-phosphopantothenate + L-cysteine + CTP = N-[(R)-4-phosphopantothenoyl]-L-cysteine + CMP + diphosphate + H(+) [RHEA:19397]
Step 4 of 5: pantetheine-phosphate adenylyltransferase (EC 2.7.7.3). Genes: coaD (GRI35_08915, A0A844Z9F7)
  (R)-4'-phosphopantetheine + ATP + H(+) = 3'-dephospho-CoA + diphosphate [RHEA:19801]
Step 5 of 5: dephospho-CoA kinase (EC 2.7.1.24). Genes: coaE (GRI35_01935, A0A844Z5P7)
  3'-dephospho-CoA + ATP = ADP + CoA + H(+) [RHEA:18245]

Pathway: coenzyme A biosynthesis (cofactor biosynthesis) in Pontixanthobacter aestiaquae.
